Regulon: Zpz_sc00113.1.g00680.1.am.mk targets (part 1 of 8)
Species: Zoysia pacifica
Database: PlantRegMap
Method: promoter motif matches that lie in conserved elements or pass the FunTFBS conservation filter

Targets with a functional binding site (FunTFBS) (1803):
Zpz_sc04481.1.g00040.1.sm.mkhc, Zpz_sc00779.1.g00120.1.sm.mk, Zpz_sc00007.1.g00720.1.am.mk, Zpz_sc00733.1.g00180.1.sm.mkhc, Zpz_sc00522.1.g00100.1.sm.mkhc, Zpz_sc03882.1.g00050.1.sm.mkhc, Zpz_sc00187.1.g00400.1.am.mk, Zpz_sc04644.1.g00030.1.sm.mk, Zpz_sc01647.1.g00170.1.sm.mk, Zpz_sc00831.1.g00170.1.sm.mk, Zpz_sc00879.1.g00110.1.am.mk, Zpz_sc01094.1.g00110.1.sm.mk, Zpz_sc00310.1.g00110.1.es.mkhc, Zpz_sc00708.1.g00100.1.sm.mkhc, Zpz_sc00096.1.g00230.1.am.mkhc, Zpz_sc02929.1.g00010.1.sm.mkhc, Zpz_sc00408.1.g00090.1.am.mk, Zpz_sc00094.1.g00040.1.sm.mk, Zpz_sc00964.1.g00290.1.sm.mkhc, Zpz_sc02075.1.g00170.1.sm.mkhc, Zpz_sc00130.1.g00110.1.sm.mkhc, Zpz_sc00378.1.g00210.1.am.mk, Zpz_sc05322.1.g00030.1.am.mk, Zpz_sc00174.1.g00010.1.sm.mk, Zpz_sc00013.1.g00730.1.am.mkhc,
Zpz_sc00314.1.g00410.1.sm.mk, Zpz_sc02779.1.g00040.1.am.mk, Zpz_sc00339.1.g00220.1.sm.mkhc, Zpz_sc00793.1.g00080.1.sm.mkhc, Zpz_sc00414.1.g00060.1.sm.mk, Zpz_sc03467.1.g00020.1.sm.mkhc, Zpz_sc04089.1.g00010.1.am.mk, Zpz_sc04521.1.g00040.1.sm.mk, Zpz_sc02583.1.g00060.1.sm.mkhc, Zpz_sc00268.1.g00110.1.am.mk, Zpz_sc03601.1.g00060.1.sm.mk, Zpz_sc00659.1.g00290.1.am.mk, Zpz_sc00134.1.g00030.1.sm.mk, Zpz_sc00079.1.g00620.1.am.mk, Zpz_sc00371.1.g00350.1.am.mk, Zpz_sc00857.1.g00200.1.am.mk, Zpz_sc04741.1.g00010.1.sm.mkhc, Zpz_sc03407.1.g00040.1.am.mk, Zpz_sc00124.1.g00600.1.sm.mk, Zpz_sc00867.1.g00020.1.sm.mk, Zpz_sc00031.1.g00070.1.sm.mk, Zpz_sc01188.1.g00090.1.am.mk, Zpz_sc00077.1.g00380.1.sm.mkhc, Zpz_sc00160.1.g00390.1.sm.mkhc, Zpz_sc00812.1.g00010.1.am.mk,
Zpz_sc00143.1.g00230.1.sm.mk, Zpz_sc01150.1.g00080.1.sm.mkhc, Zpz_sc01023.1.g00050.1.sm.mkhc, Zpz_sc00031.1.g00050.1.sm.mk, Zpz_sc00072.1.g00520.1.sm.mk, Zpz_sc00355.1.g00320.1.sm.mkhc, Zpz_sc01468.1.g00120.1.sm.mkhc, Zpz_sc00560.1.g00170.1.am.mk, Zpz_sc00022.1.g00290.1.sm.mkhc, Zpz_sc03813.1.g00010.1.am.mk, Zpz_sc00168.1.g00200.1.sm.mkhc, Zpz_sc00001.1.g00670.1.sm.mkhc, Zpz_sc01792.1.g00050.1.sm.mk, Zpz_sc04120.1.g00030.1.am.mkhc, Zpz_sc02298.1.g00060.1.am.mk, Zpz_sc00457.1.g00050.1.am.mk, Zpz_sc01713.1.g00110.1.am.mk, Zpz_sc02670.1.g00040.1.sm.mkhc, Zpz_sc00823.1.g00200.1.sm.mk, Zpz_sc01138.1.g00010.1.sm.mkhc, Zpz_sc02724.1.g00060.1.sm.mkhc, Zpz_sc01104.1.g00110.1.sm.mk, Zpz_sc02507.1.g00040.1.sm.mkhc, Zpz_sc00483.1.g00380.1.am.mkhc, Zpz_sc02290.1.g00020.1.sm.mkhc,
Zpz_sc01088.1.g00170.1.am.mk, Zpz_sc01417.1.g00030.1.sm.mk, Zpz_sc00645.1.g00020.1.am.mk, Zpz_sc03229.1.g00090.1.sm.mk, Zpz_sc00032.1.g00190.1.sm.mk, Zpz_sc03262.1.g00030.1.sm.mkhc, Zpz_sc02092.1.g00170.1.sm.mkhc, Zpz_sc00702.1.g00100.1.am.mk, Zpz_sc00148.1.g00400.1.am.mkhc, Zpz_sc03332.1.g00010.1.am.mk, Zpz_sc00707.1.g00150.1.sm.mkhc, Zpz_sc02227.1.g00080.1.sm.mkhc, Zpz_sc00528.1.g00040.1.sm.mkhc, Zpz_sc00026.1.g01210.1.sm.mkhc, Zpz_sc00327.1.g00090.1.sm.mkhc, Zpz_sc01333.1.g00110.1.sm.mkhc, Zpz_sc04932.1.g00040.1.am.mk, Zpz_sc00298.1.g00030.1.am.mk, Zpz_sc00434.1.g00030.1.sm.mkhc, Zpz_sc02786.1.g00040.1.sm.mk, Zpz_sc00127.1.g00290.1.sm.mkhc, Zpz_sc00090.1.g00610.1.sm.mkhc, Zpz_sc00234.1.g00060.1.sm.mk, Zpz_sc01662.1.g00210.1.am.mk, Zpz_sc00676.1.g00160.1.sm.mkhc,
Zpz_sc03475.1.g00060.1.am.mkhc, Zpz_sc00941.1.g00030.1.sm.mkhc, Zpz_sc00001.1.g02550.1.sm.mkhc, Zpz_sc00986.1.g00210.1.sm.mkhc, Zpz_sc00620.1.g00100.1.sm.mk, Zpz_sc00521.1.g00140.1.sm.mk, Zpz_sc00817.1.g00130.1.sm.mkhc, Zpz_sc01713.1.g00120.1.sm.mkhc, Zpz_sc00113.1.g00320.1.am.mk, Zpz_sc01902.1.g00060.1.sm.mkhc, Zpz_sc00437.1.g00200.1.sm.mk, Zpz_sc00472.1.g00020.1.sm.mk, Zpz_sc00823.1.g00230.1.am.mk, Zpz_sc02851.1.g00070.1.am.mk, Zpz_sc03955.1.g00010.1.am.mk, Zpz_sc00410.1.g00220.1.sm.mk, Zpz_sc01253.1.g00120.1.am.mkhc, Zpz_sc00994.1.g00030.1.sm.mk, Zpz_sc00024.1.g00020.1.am.mk, Zpz_sc00264.1.g00150.1.sm.mkhc, Zpz_sc01324.1.g00130.1.sm.mk, Zpz_sc00234.1.g00510.1.es.mkhc, Zpz_sc00111.1.g00320.1.am.mk, Zpz_sc02364.1.g00010.1.sm.mkhc, Zpz_sc00485.1.g00170.1.sm.mkhc,
Zpz_sc00515.1.g00120.1.sm.mkhc, Zpz_sc00264.1.g00080.1.am.mk, Zpz_sc00036.1.g01140.1.sm.mkhc, Zpz_sc00764.1.g00090.1.sm.mkhc, Zpz_sc00703.1.g00210.1.am.mk, Zpz_sc00564.1.g00030.1.sm.mkhc, Zpz_sc03627.1.g00030.1.am.mkhc, Zpz_sc02069.1.g00140.1.am.mkhc, Zpz_sc01379.1.g00140.1.sm.mkhc, Zpz_sc00145.1.g00150.1.am.mk, Zpz_sc00460.1.g00140.1.sm.mkhc, Zpz_sc02980.1.g00050.1.sm.mkhc, Zpz_sc01773.1.g00160.1.es.mkhc, Zpz_sc03893.1.g00040.1.sm.mkhc, Zpz_sc04010.1.g00070.1.am.mk, Zpz_sc02444.1.g00020.1.sm.mkhc, Zpz_sc00108.1.g00160.1.am.mk, Zpz_sc00171.1.g00360.1.sm.mkhc, Zpz_sc00550.1.g00380.1.am.mkhc, Zpz_sc02026.1.g00070.1.am.mkhc, Zpz_sc01314.1.g00020.1.am.mk, Zpz_sc00621.1.g00180.1.sm.mkhc, Zpz_sc00161.1.g00290.1.sm.mk, Zpz_sc01760.1.g00100.1.am.mkhc, Zpz_sc02761.1.g00030.1.sm.mkhc,
Zpz_sc01105.1.g00010.1.am.mk, Zpz_sc00077.1.g00210.1.am.mk, Zpz_sc01568.1.g00010.1.am.mk, Zpz_sc00104.1.g00240.1.am.mk, Zpz_sc00336.1.g00070.1.sm.mkhc, Zpz_sc00245.1.g00050.1.sm.mk, Zpz_sc01699.1.g00180.1.am.mk, Zpz_sc02483.1.g00010.1.am.mk, Zpz_sc02136.1.g00030.1.am.mk, Zpz_sc00483.1.g00020.1.sm.mk, Zpz_sc00372.1.g00340.1.am.mk, Zpz_sc00856.1.g00230.1.am.mk, Zpz_sc03279.1.g00070.1.am.mk, Zpz_sc00677.1.g00120.1.am.mk, Zpz_sc02056.1.g00020.1.sm.mkhc, Zpz_sc00109.1.g00230.1.sm.mkhc, Zpz_sc00313.1.g00020.1.sm.mkhc, Zpz_sc00057.1.g00080.1.am.mk, Zpz_sc04088.1.g00020.1.am.mk, Zpz_sc01547.1.g00140.1.sm.mk, Zpz_sc01913.1.g00100.1.am.mk, Zpz_sc00017.1.g00630.1.am.mkhc, Zpz_sc02561.1.g00050.1.sm.mk, Zpz_sc01748.1.g00050.1.sm.mkhc, Zpz_sc00605.1.g00080.1.am.mk,
Zpz_sc02146.1.g00010.1.sm.mkhc, Zpz_sc00459.1.g00160.1.sm.mkhc, Zpz_sc00350.1.g00240.1.am.mk, Zpz_sc00518.1.g00180.1.am.mk, Zpz_sc00802.1.g00220.1.am.mk, Zpz_sc00564.1.g00050.1.am.mk, Zpz_sc00309.1.g00220.1.sm.mkhc, Zpz_sc00130.1.g00270.1.sm.mkhc, Zpz_sc02508.1.g00030.1.am.mk, Zpz_sc00090.1.g00190.1.am.mk, Zpz_sc00155.1.g00570.1.sm.mk, Zpz_sc00400.1.g00080.1.sm.mkhc, Zpz_sc02473.1.g00040.1.sm.mkhc, Zpz_sc00035.1.g00650.1.am.mk, Zpz_sc00029.1.g00720.1.sm.mk, Zpz_sc01508.1.g00020.1.es.mkhc, Zpz_sc00700.1.g00210.1.am.mk, Zpz_sc00573.1.g00100.1.sm.mk, Zpz_sc01826.1.g00050.1.sm.mkhc, Zpz_sc00485.1.g00050.1.sm.mkhc, Zpz_sc02235.1.g00120.1.sm.mkhc, Zpz_sc01740.1.g00130.1.sm.mk, Zpz_sc00605.1.g00100.1.am.mkhc, Zpz_sc00377.1.g00150.1.sm.mk, Zpz_sc00586.1.g00130.1.am.mk,
Zpz_sc00941.1.g00050.1.sm.mkhc, Zpz_sc02731.1.g00050.1.sm.mkhc, Zpz_sc00461.1.g00300.1.sm.mkhc, Zpz_sc00803.1.g00110.1.sm.mkhc, Zpz_sc00151.1.g00100.1.am.mk, Zpz_sc00259.1.g00500.1.am.mk, Zpz_sc00475.1.g00200.1.am.mk, Zpz_sc01203.1.g00100.1.sm.mkhc, Zpz_sc00498.1.g00050.1.am.mk, Zpz_sc00918.1.g00090.1.am.mk, Zpz_sc02235.1.g00040.1.am.mk, Zpz_sc01506.1.g00080.1.sm.mkhc, Zpz_sc01138.1.g00040.1.sm.mk, Zpz_sc05044.1.g00010.1.es.mkhc, Zpz_sc00161.1.g00070.1.sm.mk, Zpz_sc00591.1.g00210.1.sm.mkhc, Zpz_sc01521.1.g00060.1.sm.mkhc, Zpz_sc00673.1.g00110.1.sm.mkhc, Zpz_sc02012.1.g00020.1.sm.mkhc, Zpz_sc00053.1.g00360.1.sm.mkhc, Zpz_sc03772.1.g00010.1.am.mk, Zpz_sc00148.1.g00410.1.am.mkhc, Zpz_sc01427.1.g00180.1.sm.mk, Zpz_sc00315.1.g00370.1.sm.mkhc, Zpz_sc01720.1.g00150.1.am.mk,
Zpz_sc00412.1.g00340.1.sm.mkhc, Zpz_sc03694.1.g00030.1.sm.mkhc, Zpz_sc02198.1.g00070.1.am.mk, Zpz_sc00848.1.g00010.1.sm.mk, Zpz_sc02620.1.g00030.1.sm.mkhc, Zpz_sc00127.1.g00320.1.sm.mkhc, Zpz_sc01529.1.g00010.1.sm.mk, Zpz_sc00253.1.g00300.1.am.mk, Zpz_sc00935.1.g00190.1.sm.mkhc, Zpz_sc01046.1.g00060.1.sm.mkhc, Zpz_sc01121.1.g00040.1.am.mk, Zpz_sc03896.1.g00040.1.sm.mkhc, Zpz_sc03557.1.g00060.1.sm.mkhc, Zpz_sc01559.1.g00150.1.sm.mkhc, Zpz_sc00174.1.g00120.1.am.mkhc, Zpz_sc00245.1.g00040.1.sm.mkhc, Zpz_sc02905.1.g00040.1.sm.mk, Zpz_sc00341.1.g00470.1.am.mk, Zpz_sc01723.1.g00120.1.sm.mk, Zpz_sc02434.1.g00020.1.sm.mk, Zpz_sc00554.1.g00180.1.sm.mkhc, Zpz_sc00180.1.g00470.1.sm.mk, Zpz_sc00060.1.g00700.1.am.mk, Zpz_sc00635.1.g00060.1.am.mk, Zpz_sc00898.1.g00030.1.am.mk,
Zpz_sc04414.1.g00030.1.sm.mkhc, Zpz_sc04088.1.g00030.1.am.mk, Zpz_sc00886.1.g00120.1.sm.mkhc, Zpz_sc00689.1.g00100.1.sm.mk, Zpz_sc03383.1.g00030.1.sm.mkhc, Zpz_sc00596.1.g00340.1.am.mkhc, Zpz_sc00834.1.g00170.1.am.mkhc, Zpz_sc02967.1.g00070.1.am.mk, Zpz_sc01572.1.g00030.1.am.mk, Zpz_sc02513.1.g00050.1.sm.mk, Zpz_sc00029.1.g00600.1.sm.mkhc, Zpz_sc00515.1.g00090.1.am.mk, Zpz_sc04567.1.g00060.1.am.mk, Zpz_sc00032.1.g00630.1.am.mkhc, Zpz_sc01370.1.g00090.1.sm.mkhc, Zpz_sc03534.1.g00050.1.sm.mkhc, Zpz_sc02446.1.g00080.1.sm.mkhc, Zpz_sc01181.1.g00090.1.sm.mk, Zpz_sc02522.1.g00040.1.sm.mkhc, Zpz_sc00109.1.g00570.1.sm.mkhc, Zpz_sc00637.1.g00030.1.am.mk, Zpz_sc00274.1.g00140.1.sm.mk, Zpz_sc00800.1.g00250.1.sm.mkhc, Zpz_sc00712.1.g00230.1.sm.mkhc, Zpz_sc00859.1.g00010.1.am.mk,
Zpz_sc01282.1.g00180.1.sm.mk, Zpz_sc00057.1.g00370.1.sm.mkhc, Zpz_sc01880.1.g00090.1.sm.mk, Zpz_sc00165.1.g00140.1.am.mk, Zpz_sc04552.1.g00020.1.am.mk, Zpz_sc00605.1.g00150.1.am.mk, Zpz_sc00057.1.g00090.1.am.mk, Zpz_sc01109.1.g00150.1.am.mk, Zpz_sc02421.1.g00100.1.am.mk, Zpz_sc00966.1.g00280.1.sm.mkhc, Zpz_sc04894.1.g00030.1.am.mk, Zpz_sc00985.1.g00110.1.sm.mkhc, Zpz_sc01375.1.g00030.1.sm.mkhc, Zpz_sc00151.1.g00050.1.am.mk, Zpz_sc00522.1.g00090.1.sm.mkhc, Zpz_sc00838.1.g00220.1.am.mk, Zpz_sc00186.1.g00150.1.sm.mkhc, Zpz_sc00661.1.g00320.1.sm.mk, Zpz_sc00382.1.g00080.1.sm.mkhc, Zpz_sc01011.1.g00070.1.sm.mkhc, Zpz_sc01092.1.g00070.1.sm.mk, Zpz_sc01855.1.g00080.1.am.mk, Zpz_sc01218.1.g00120.1.am.mkhc, Zpz_sc00657.1.g00330.1.sm.mkhc, Zpz_sc00046.1.g00320.1.sm.mk,
Zpz_sc00024.1.g00480.1.am.mkhc, Zpz_sc00334.1.g00110.1.sm.mkhc, Zpz_sc00074.1.g00690.1.sm.mk, Zpz_sc00201.1.g00150.1.sm.mkhc, Zpz_sc01122.1.g00090.1.am.mk, Zpz_sc00427.1.g00160.1.sm.mkhc, Zpz_sc02467.1.g00010.1.sm.mkhc, Zpz_sc03284.1.g00010.1.sm.mk, Zpz_sc01269.1.g00200.1.am.mk, Zpz_sc01287.1.g00160.1.am.mk, Zpz_sc02400.1.g00090.1.sm.mk, Zpz_sc00027.1.g00580.1.sm.mk, Zpz_sc03191.1.g00010.1.sm.mkhc, Zpz_sc00111.1.g00120.1.am.mk, Zpz_sc02110.1.g00140.1.am.mk, Zpz_sc00150.1.g00230.1.am.mk, Zpz_sc01338.1.g00030.1.sm.mkhc, Zpz_sc00003.1.g02030.1.sm.mkhc, Zpz_sc00003.1.g00850.1.am.mk, Zpz_sc01042.1.g00260.1.sm.mk, Zpz_sc00528.1.g00080.1.am.mk, Zpz_sc01055.1.g00140.1.sm.mkhc, Zpz_sc01820.1.g00070.1.sm.mk, Zpz_sc00245.1.g00110.1.sm.mkhc, Zpz_sc00013.1.g00110.1.sm.mkhc,
Zpz_sc00521.1.g00130.1.sm.mk, Zpz_sc00517.1.g00260.1.sm.mkhc, Zpz_sc00018.1.g00780.1.am.mk, Zpz_sc03283.1.g00020.1.sm.mkhc, Zpz_sc00012.1.g00760.1.am.mk, Zpz_sc00518.1.g00010.1.am.mk, Zpz_sc03092.1.g00010.1.am.mk, Zpz_sc00309.1.g00060.1.sm.mkhc, Zpz_sc05023.1.g00010.1.am.mk, Zpz_sc00016.1.g00350.1.sm.mk, Zpz_sc01841.1.g00060.1.sm.mkhc, Zpz_sc04109.1.g00040.1.am.mk, Zpz_sc02769.1.g00020.1.sm.mk, Zpz_sc00045.1.g00520.1.sm.mkhc, Zpz_sc00857.1.g00110.1.sm.mk, Zpz_sc00086.1.g00730.1.am.mk, Zpz_sc00012.1.g00750.1.am.mk, Zpz_sc00314.1.g00310.1.sm.mk, Zpz_sc00148.1.g00160.1.sm.mk, Zpz_sc00560.1.g00090.1.sm.mk, Zpz_sc00546.1.g00040.1.am.mkhc, Zpz_sc00067.1.g00270.1.sm.mk, Zpz_sc01092.1.g00020.1.am.mk, Zpz_sc00586.1.g00070.1.sm.mkhc, Zpz_sc00881.1.g00090.1.sm.mk,
Zpz_sc00169.1.g00490.1.am.mk, Zpz_sc01671.1.g00160.1.sm.mk, Zpz_sc00367.1.g00100.1.sm.mk, Zpz_sc00924.1.g00120.1.sm.mkhc, Zpz_sc01205.1.g00250.1.am.mk, Zpz_sc01397.1.g00170.1.am.mk, Zpz_sc01140.1.g00020.1.sm.mk, Zpz_sc03621.1.g00050.1.sm.mk, Zpz_sc00644.1.g00140.1.sm.mk, Zpz_sc00603.1.g00110.1.am.mk, Zpz_sc01446.1.g00100.1.sm.mkhc, Zpz_sc02784.1.g00030.1.sm.mkhc, Zpz_sc00304.1.g00080.1.sm.mk, Zpz_sc02259.1.g00090.1.sm.mkhc, Zpz_sc00903.1.g00040.1.sm.mkhc, Zpz_sc00497.1.g00100.1.am.mk, Zpz_sc00227.1.g00370.1.am.mk, Zpz_sc01218.1.g00220.1.am.mkhc, Zpz_sc00053.1.g00560.1.sm.mkhc, Zpz_sc03711.1.g00060.1.sm.mk, Zpz_sc02220.1.g00050.1.am.mkhc, Zpz_sc02228.1.g00050.1.am.mkhc, Zpz_sc00027.1.g00050.1.am.mk, Zpz_sc00837.1.g00050.1.sm.mk, Zpz_sc00017.1.g00730.1.sm.mk,
Zpz_sc01148.1.g00100.1.am.mkhc, Zpz_sc01012.1.g00110.1.sm.mk, Zpz_sc02218.1.g00040.1.sm.mkhc, Zpz_sc00057.1.g00120.1.sm.mk, Zpz_sc00002.1.g01110.1.am.mk, Zpz_sc00534.1.g00020.1.sm.mkhc, Zpz_sc01560.1.g00090.1.sm.mk, Zpz_sc00390.1.g00190.1.sm.mkhc, Zpz_sc00259.1.g00490.1.sm.mk, Zpz_sc02796.1.g00120.1.sm.mk, Zpz_sc00774.1.g00260.1.sm.mkhc, Zpz_sc00109.1.g00260.1.sm.mkhc, Zpz_sc01373.1.g00250.1.sm.mkhc, Zpz_sc00991.1.g00140.1.sm.mkhc, Zpz_sc00016.1.g00030.1.sm.mkhc, Zpz_sc00017.1.g00060.1.sm.mk, Zpz_sc04111.1.g00010.1.am.mkhc, Zpz_sc00232.1.g00210.1.sm.mkhc, Zpz_sc00187.1.g00390.1.sm.mkhc, Zpz_sc00361.1.g00050.1.am.mk, Zpz_sc01013.1.g00120.1.sm.mkhc, Zpz_sc00665.1.g00080.1.am.mkhc, Zpz_sc00336.1.g00210.1.sm.mkhc, Zpz_sc00573.1.g00010.1.am.mk, Zpz_sc01516.1.g00100.1.am.mk,
Zpz_sc00555.1.g00200.1.sm.mkhc, Zpz_sc00835.1.g00200.1.am.mk, Zpz_sc01857.1.g00100.1.sm.mkhc, Zpz_sc00022.1.g00820.1.sm.mkhc, Zpz_sc00148.1.g00510.1.sm.mkhc, Zpz_sc00533.1.g00270.1.sm.mkhc, Zpz_sc00559.1.g00230.1.sm.mk, Zpz_sc01272.1.g00150.1.sm.mkhc, Zpz_sc00115.1.g00230.1.am.mk, Zpz_sc03702.1.g00010.1.sm.mk, Zpz_sc00858.1.g00180.1.am.mkhc, Zpz_sc01248.1.g00070.1.sm.mk, Zpz_sc02440.1.g00120.1.sm.mkhc, Zpz_sc00443.1.g00160.1.sm.mkhc, Zpz_sc03117.1.g00060.1.sm.mk, Zpz_sc01789.1.g00030.1.sm.mkhc, Zpz_sc01067.1.g00270.1.am.mk, Zpz_sc00095.1.g00500.1.sm.mkhc, Zpz_sc00228.1.g00020.1.am.mkhc, Zpz_sc00015.1.g00340.1.sm.mkhc, Zpz_sc00565.1.g00200.1.am.mk, Zpz_sc00768.1.g00190.1.sm.mkhc, Zpz_sc01737.1.g00090.1.sm.mkhc, Zpz_sc00785.1.g00140.1.am.mk, Zpz_sc00491.1.g00170.1.sm.mkhc,
Zpz_sc00565.1.g00190.1.sm.mkhc, Zpz_sc02889.1.g00050.1.am.mk, Zpz_sc02956.1.g00010.1.sm.mk, Zpz_sc00894.1.g00110.1.am.mk, Zpz_sc02014.1.g00010.1.sm.mk, Zpz_sc02094.1.g00020.1.sm.mkhc, Zpz_sc01714.1.g00080.1.sm.mk, Zpz_sc02385.1.g00020.1.am.mk, Zpz_sc00268.1.g00420.1.sm.mkhc, Zpz_sc01238.1.g00060.1.sm.mkhc, Zpz_sc00095.1.g00340.1.am.mk, Zpz_sc01092.1.g00210.1.am.mkhc, Zpz_sc02065.1.g00030.1.am.mkhc, Zpz_sc01112.1.g00020.1.sm.mk, Zpz_sc02256.1.g00100.1.sm.mkhc, Zpz_sc00161.1.g00060.1.am.mk, Zpz_sc02457.1.g00090.1.am.mk, Zpz_sc01291.1.g00110.1.am.mkhc, Zpz_sc00906.1.g00020.1.sm.mk, Zpz_sc02517.1.g00060.1.sm.mk, Zpz_sc00208.1.g00040.1.am.mk, Zpz_sc02600.1.g00020.1.am.mk, Zpz_sc00631.1.g00250.1.sm.mkhc, Zpz_sc01966.1.g00050.1.am.mk, Zpz_sc00103.1.g00250.1.sm.mkhc,
Zpz_sc02389.1.g00090.1.sm.mkhc, Zpz_sc01793.1.g00090.1.sm.mkhc, Zpz_sc03590.1.g00070.1.sm.mkhc, Zpz_sc00533.1.g00080.1.am.mkhc, Zpz_sc00764.1.g00040.1.sm.mkhc, Zpz_sc00452.1.g00130.1.sm.mkhc, Zpz_sc00105.1.g00090.1.sm.mkhc, Zpz_sc00954.1.g00220.1.sm.mkhc, Zpz_sc00370.1.g00150.1.am.mk, Zpz_sc01827.1.g00120.1.sm.mk, Zpz_sc00727.1.g00050.1.sm.mk, Zpz_sc00412.1.g00090.1.sm.mk, Zpz_sc00934.1.g00230.1.sm.mk, Zpz_sc00790.1.g00080.1.am.mkhc, Zpz_sc01331.1.g00160.1.sm.mkhc, Zpz_sc00559.1.g00210.1.am.mk, Zpz_sc00816.1.g00020.1.sm.mkhc, Zpz_sc01579.1.g00190.1.am.mk, Zpz_sc03413.1.g00020.1.sm.mk, Zpz_sc00675.1.g00230.1.sm.mkhc, Zpz_sc00423.1.g00320.1.sm.mkhc, Zpz_sc02994.1.g00060.1.am.mkhc, Zpz_sc05126.1.g00030.1.sm.mkhc, Zpz_sc00124.1.g00390.1.sm.mk, Zpz_sc02061.1.g00030.1.am.mk,
Zpz_sc01286.1.g00080.1.sm.mkhc, Zpz_sc00294.1.g00160.1.sm.mk, Zpz_sc03408.1.g00050.1.am.mk, Zpz_sc03205.1.g00040.1.am.mk, Zpz_sc00013.1.g00630.1.am.mk, Zpz_sc03404.1.g00020.1.am.mk, Zpz_sc00127.1.g00300.1.sm.mk, Zpz_sc00385.1.g00300.1.am.mk, Zpz_sc00079.1.g00570.1.sm.mk, Zpz_sc00013.1.g00270.1.am.mkhc, Zpz_sc01254.1.g00190.1.am.mk, Zpz_sc01635.1.g00090.1.am.mkhc, Zpz_sc01966.1.g00140.1.sm.mkhc, Zpz_sc00452.1.g00290.1.sm.mk, Zpz_sc00461.1.g00080.1.am.mk, Zpz_sc01073.1.g00150.1.am.mk, Zpz_sc00361.1.g00080.1.sm.mkhc, Zpz_sc02130.1.g00050.1.sm.mk, Zpz_sc01496.1.g00020.1.am.mk, Zpz_sc01330.1.g00120.1.am.mk, Zpz_sc00992.1.g00170.1.am.mkhc, Zpz_sc01144.1.g00070.1.es.mkhc, Zpz_sc01696.1.g00140.1.am.mk, Zpz_sc00408.1.g00110.1.am.mk, Zpz_sc00995.1.g00230.1.sm.mkhc,
Zpz_sc00391.1.g00290.1.sm.mkhc, Zpz_sc01717.1.g00140.1.sm.mk, Zpz_sc00016.1.g01480.1.sm.mk, Zpz_sc00531.1.g00040.1.am.mk, Zpz_sc03818.1.g00010.1.am.mk, Zpz_sc00666.1.g00130.1.am.mkhc, Zpz_sc00390.1.g00180.1.sm.mkhc, Zpz_sc01902.1.g00050.1.sm.mkhc, Zpz_sc00717.1.g00200.1.sm.mkhc, Zpz_sc00088.1.g00660.1.sm.mkhc, Zpz_sc01128.1.g00230.1.am.mk, Zpz_sc04586.1.g00030.1.am.mkhc, Zpz_sc01781.1.g00050.1.am.mkhc, Zpz_sc02362.1.g00140.1.sm.mk, Zpz_sc01392.1.g00020.1.sm.mkhc, Zpz_sc00251.1.g00200.1.sm.mkhc, Zpz_sc00234.1.g00050.1.sm.mk, Zpz_sc00556.1.g00050.1.sm.mkhc, Zpz_sc00660.1.g00080.1.am.mk, Zpz_sc01455.1.g00090.1.am.mk, Zpz_sc01357.1.g00110.1.am.mk, Zpz_sc00522.1.g00310.1.sm.mkhc, Zpz_sc00915.1.g00010.1.am.mk, Zpz_sc02075.1.g00180.1.sm.mk, Zpz_sc00485.1.g00010.1.am.mk,
Zpz_sc01922.1.g00020.1.sm.mk, Zpz_sc02487.1.g00010.1.am.mk, Zpz_sc00164.1.g00250.1.sm.mk, Zpz_sc02988.1.g00070.1.am.mk, Zpz_sc01346.1.g00130.1.sm.mk, Zpz_sc02438.1.g00070.1.am.mkhc, Zpz_sc03970.1.g00050.1.sm.mkhc, Zpz_sc02911.1.g00050.1.am.mkhc, Zpz_sc00117.1.g00050.1.am.mk, Zpz_sc00253.1.g00130.1.am.mk, Zpz_sc00226.1.g00140.1.sm.mk, Zpz_sc00223.1.g00110.1.sm.mkhc, Zpz_sc01273.1.g00030.1.sm.mkhc, Zpz_sc01059.1.g00110.1.sm.mk, Zpz_sc00670.1.g00260.1.sm.mkhc, Zpz_sc00496.1.g00140.1.sm.mkhc, Zpz_sc00535.1.g00430.1.sm.mkhc, Zpz_sc03517.1.g00030.1.am.mkhc, Zpz_sc01870.1.g00040.1.sm.mkhc, Zpz_sc00773.1.g00010.1.sm.mk, Zpz_sc01710.1.g00050.1.sm.mk, Zpz_sc02869.1.g00040.1.am.mk, Zpz_sc00843.1.g00010.1.sm.mk, Zpz_sc00046.1.g00790.1.sm.mk, Zpz_sc00582.1.g00030.1.am.mk,
Zpz_sc02467.1.g00070.1.am.mk, Zpz_sc00371.1.g00090.1.sm.mkhc, Zpz_sc01312.1.g00070.1.sm.mk, Zpz_sc01808.1.g00100.1.sm.mkhc, Zpz_sc00077.1.g00540.1.sm.mkhc, Zpz_sc01202.1.g00020.1.sm.mkhc, Zpz_sc00588.1.g00150.1.sm.mk, Zpz_sc00719.1.g00020.1.am.mk, Zpz_sc01269.1.g00120.1.sm.mkhc, Zpz_sc01223.1.g00100.1.sm.mk, Zpz_sc00505.1.g00100.1.am.mk, Zpz_sc00511.1.g00020.1.sm.mk, Zpz_sc02133.1.g00130.1.sm.mk, Zpz_sc00286.1.g00390.1.sm.mk, Zpz_sc01037.1.g00020.1.am.mk, Zpz_sc00188.1.g00280.1.sm.mk, Zpz_sc00019.1.g00480.1.sm.mk, Zpz_sc00615.1.g00190.1.sm.mkhc, Zpz_sc01051.1.g00090.1.sm.mk, Zpz_sc01364.1.g00030.1.am.mkhc, Zpz_sc00445.1.g00250.1.sm.mk, Zpz_sc00046.1.g01060.1.sm.mk, Zpz_sc00831.1.g00260.1.sm.mkhc, Zpz_sc00722.1.g00130.1.sm.mkhc, Zpz_sc00378.1.g00090.1.sm.mk,
Zpz_sc00713.1.g00260.1.am.mk, Zpz_sc00524.1.g00040.1.sm.mkhc, Zpz_sc01548.1.g00090.1.am.mk, Zpz_sc01866.1.g00130.1.sm.mkhc, Zpz_sc00717.1.g00260.1.es.mkhc, Zpz_sc00189.1.g00240.1.sm.mkhc, Zpz_sc00007.1.g01410.1.sm.mk, Zpz_sc00058.1.g00750.1.sm.mk, Zpz_sc00196.1.g00360.1.sm.mk, Zpz_sc00257.1.g00220.1.sm.mk, Zpz_sc03261.1.g00020.1.am.mk, Zpz_sc01870.1.g00050.1.am.mk, Zpz_sc03818.1.g00020.1.sm.mkhc, Zpz_sc01212.1.g00240.1.sm.mk, Zpz_sc01657.1.g00100.1.sm.mk, Zpz_sc03032.1.g00070.1.sm.mk, Zpz_sc00036.1.g01020.1.sm.mkhc, Zpz_sc02312.1.g00100.1.am.mk, Zpz_sc02845.1.g00040.1.am.mk, Zpz_sc01212.1.g00210.1.sm.mk, Zpz_sc00140.1.g00380.1.am.mkhc, Zpz_sc00501.1.g00120.1.am.mk, Zpz_sc01148.1.g00030.1.sm.mkhc, Zpz_sc02438.1.g00020.1.sm.mk, Zpz_sc00363.1.g00400.1.am.mkhc,
Zpz_sc02254.1.g00150.1.am.mk, Zpz_sc00659.1.g00280.1.sm.mkhc, Zpz_sc03601.1.g00050.1.am.mk, Zpz_sc01858.1.g00010.1.am.mk, Zpz_sc00258.1.g00280.1.sm.mk, Zpz_sc02440.1.g00130.1.sm.mkhc, Zpz_sc00164.1.g00050.1.sm.mkhc, Zpz_sc00580.1.g00160.1.am.mkhc, Zpz_sc00816.1.g00040.1.am.mk, Zpz_sc00767.1.g00050.1.sm.mkhc, Zpz_sc01112.1.g00010.1.am.mk, Zpz_sc00385.1.g00100.1.am.mk, Zpz_sc00101.1.g00110.1.am.mk, Zpz_sc01611.1.g00120.1.am.mk, Zpz_sc02226.1.g00060.1.sm.mkhc, Zpz_sc00811.1.g00350.1.sm.mkhc, Zpz_sc00001.1.g02690.1.sm.mk, Zpz_sc02137.1.g00040.1.sm.mkhc, Zpz_sc01563.1.g00100.1.sm.mkhc, Zpz_sc00506.1.g00180.1.sm.mk, Zpz_sc02458.1.g00070.1.sm.mk, Zpz_sc00940.1.g00230.1.sm.mk, Zpz_sc00096.1.g00020.1.sm.mkhc, Zpz_sc00476.1.g00020.1.am.mk, Zpz_sc00108.1.g00170.1.sm.mkhc,
Zpz_sc00614.1.g00300.1.sm.mk, Zpz_sc00992.1.g00060.1.sm.mkhc, Zpz_sc01753.1.g00050.1.sm.mkhc, Zpz_sc00856.1.g00220.1.am.mk, Zpz_sc04278.1.g00010.1.sm.mkhc, Zpz_sc01455.1.g00100.1.am.mk, Zpz_sc01668.1.g00130.1.sm.mk, Zpz_sc03988.1.g00030.1.am.mk, Zpz_sc00927.1.g00070.1.am.mk, Zpz_sc01168.1.g00210.1.sm.mkhc, Zpz_sc00027.1.g00040.1.am.mk, Zpz_sc01986.1.g00010.1.am.mk, Zpz_sc00001.1.g00730.1.sm.mkhc, Zpz_sc00072.1.g00530.1.sm.mkhc, Zpz_sc00724.1.g00140.1.sm.mkhc, Zpz_sc01537.1.g00030.1.sm.mkhc, Zpz_sc00965.1.g00090.1.sm.mkhc, Zpz_sc00005.1.g00250.1.am.mkhc, Zpz_sc01134.1.g00220.1.sm.mk, Zpz_sc01266.1.g00010.1.am.mk, Zpz_sc00539.1.g00090.1.sm.mkhc, Zpz_sc02068.1.g00010.1.am.mk, Zpz_sc01068.1.g00130.1.am.mk, Zpz_sc02717.1.g00020.1.sm.mkhc, Zpz_sc00270.1.g00010.1.sm.mkhc,
Zpz_sc04168.1.g00010.1.sm.mkhc, Zpz_sc01536.1.g00140.1.sm.mk, Zpz_sc01841.1.g00040.1.sm.mkhc, Zpz_sc00130.1.g00380.1.sm.mkhc, Zpz_sc01928.1.g00130.1.sm.mkhc, Zpz_sc03865.1.g00070.1.am.mk, Zpz_sc00581.1.g00180.1.sm.mkhc, Zpz_sc00419.1.g00220.1.am.mk, Zpz_sc00309.1.g00380.1.sm.mkhc, Zpz_sc00264.1.g00300.1.sm.mk, Zpz_sc00341.1.g00410.1.sm.mk, Zpz_sc00315.1.g00010.1.sm.mkhc, Zpz_sc02314.1.g00020.1.sm.mkhc, Zpz_sc00965.1.g00040.1.am.mk, Zpz_sc02375.1.g00040.1.sm.mkhc, Zpz_sc03196.1.g00050.1.sm.mkhc, Zpz_sc02197.1.g00010.1.am.mk, Zpz_sc00593.1.g00090.1.sm.mk, Zpz_sc01808.1.g00090.1.sm.mk, Zpz_sc02851.1.g00130.1.am.mk, Zpz_sc00278.1.g00460.1.sm.mkhc, Zpz_sc00037.1.g00230.1.sm.mkhc, Zpz_sc01272.1.g00100.1.sm.mkhc, Zpz_sc00011.1.g00600.1.am.mk, Zpz_sc00644.1.g00270.1.am.mk,
Zpz_sc00358.1.g00230.1.sm.mkhc, Zpz_sc00225.1.g00180.1.sm.mk, Zpz_sc01034.1.g00110.1.sm.mkhc, Zpz_sc01779.1.g00030.1.am.mk, Zpz_sc02434.1.g00010.1.am.mk, Zpz_sc02680.1.g00110.1.am.mk, Zpz_sc00529.1.g00270.1.sm.mk, Zpz_sc01265.1.g00150.1.sm.mk, Zpz_sc00788.1.g00050.1.sm.mk, Zpz_sc01824.1.g00070.1.sm.mk, Zpz_sc00342.1.g00100.1.am.mk, Zpz_sc00281.1.g00290.1.am.mk, Zpz_sc00838.1.g00120.1.am.mk, Zpz_sc03702.1.g00020.1.sm.mkhc, Zpz_sc00976.1.g00030.1.am.mk, Zpz_sc00521.1.g00380.1.sm.mkhc, Zpz_sc02242.1.g00090.1.sm.mk, Zpz_sc03555.1.g00080.1.sm.mk, Zpz_sc00713.1.g00060.1.am.mkhc, Zpz_sc00145.1.g00050.1.am.mk, Zpz_sc04557.1.g00020.1.sm.mkhc, Zpz_sc01039.1.g00150.1.sm.mk, Zpz_sc04068.1.g00040.1.sm.mkhc, Zpz_sc02978.1.g00070.1.am.mk, Zpz_sc00467.1.g00060.1.am.mk,
Zpz_sc00181.1.g00610.1.sm.mk, Zpz_sc01872.1.g00120.1.am.mkhc, Zpz_sc00358.1.g00100.1.sm.mkhc, Zpz_sc00241.1.g00340.1.am.mk, Zpz_sc04589.1.g00030.1.am.mk, Zpz_sc00197.1.g00200.1.sm.mk, Zpz_sc00638.1.g00120.1.sm.mkhc, Zpz_sc00357.1.g00350.1.sm.mkhc, Zpz_sc00826.1.g00010.1.sm.mk, Zpz_sc04689.1.g00010.1.sm.mkhc, Zpz_sc00020.1.g00850.1.sm.mkhc, Zpz_sc00074.1.g00700.1.am.mk, Zpz_sc00158.1.g00160.1.am.mk, Zpz_sc01966.1.g00040.1.am.mk, Zpz_sc00298.1.g00160.1.sm.mkhc, Zpz_sc00638.1.g00130.1.am.mk, Zpz_sc00608.1.g00190.1.am.mk, Zpz_sc00546.1.g00170.1.am.mk, Zpz_sc00057.1.g00340.1.am.mkhc, Zpz_sc00007.1.g01060.1.sm.mkhc, Zpz_sc01547.1.g00030.1.am.mkhc, Zpz_sc01032.1.g00190.1.am.mk, Zpz_sc00416.1.g00110.1.sm.mk, Zpz_sc01591.1.g00150.1.sm.mkhc, Zpz_sc01959.1.g00100.1.am.mk,
Zpz_sc04009.1.g00020.1.sm.mk, Zpz_sc01704.1.g00020.1.am.mk, Zpz_sc00709.1.g00240.1.sm.mkhc, Zpz_sc00016.1.g00480.1.am.mk, Zpz_sc03627.1.g00020.1.sm.mkhc, Zpz_sc00537.1.g00220.1.am.mkhc, Zpz_sc00398.1.g00210.1.sm.mk, Zpz_sc00292.1.g00030.1.sm.mkhc, Zpz_sc00857.1.g00190.1.sm.mkhc, Zpz_sc01453.1.g00040.1.sm.mkhc, Zpz_sc00206.1.g00160.1.am.mk, Zpz_sc01008.1.g00050.1.am.mk, Zpz_sc00933.1.g00030.1.sm.mkhc, Zpz_sc00015.1.g00110.1.sm.mkhc, Zpz_sc02633.1.g00050.1.sm.mk, Zpz_sc02441.1.g00030.1.am.mk, Zpz_sc00324.1.g00040.1.sm.mk, Zpz_sc00961.1.g00090.1.am.mk, Zpz_sc00015.1.g00460.1.am.mk, Zpz_sc00181.1.g00600.1.am.mk, Zpz_sc04068.1.g00030.1.sm.mk, Zpz_sc02364.1.g00080.1.am.mk, Zpz_sc00026.1.g00550.1.sm.mk, Zpz_sc01521.1.g00070.1.sm.mkhc, Zpz_sc00506.1.g00170.1.am.mk,
Zpz_sc00382.1.g00090.1.sm.mkhc, Zpz_sc01406.1.g00020.1.am.mk, Zpz_sc00142.1.g00030.1.am.mk, Zpz_sc02073.1.g00080.1.sm.mkhc, Zpz_sc00803.1.g00180.1.sm.mkhc, Zpz_sc00725.1.g00270.1.am.mkhc, Zpz_sc00889.1.g00150.1.sm.mkhc, Zpz_sc01957.1.g00100.1.sm.mkhc, Zpz_sc00476.1.g00280.1.am.mkhc, Zpz_sc01114.1.g00070.1.am.mkhc, Zpz_sc00764.1.g00220.1.sm.mkhc, Zpz_sc00048.1.g00540.1.sm.mkhc, Zpz_sc03884.1.g00040.1.sm.mk, Zpz_sc00219.1.g00240.1.am.mk, Zpz_sc00286.1.g00240.1.sm.mkhc, Zpz_sc00899.1.g00200.1.sm.mkhc, Zpz_sc00567.1.g00140.1.sm.mkhc, Zpz_sc00778.1.g00080.1.sm.mkhc, Zpz_sc00090.1.g00660.1.am.mk, Zpz_sc00127.1.g00620.1.sm.mkhc, Zpz_sc03690.1.g00020.1.sm.mkhc, Zpz_sc02785.1.g00050.1.sm.mk, Zpz_sc03075.1.g00040.1.sm.mk, Zpz_sc02218.1.g00030.1.sm.mk, Zpz_sc01346.1.g00140.1.am.mk,
Zpz_sc00157.1.g00630.1.am.mkhc, Zpz_sc00436.1.g00110.1.am.mk, Zpz_sc05166.1.g00020.1.am.mk, Zpz_sc00060.1.g00370.1.sm.mkhc, Zpz_sc00923.1.g00190.1.am.mk, Zpz_sc00075.1.g00180.1.am.mk, Zpz_sc01569.1.g00030.1.am.mk, Zpz_sc02220.1.g00060.1.am.mkhc, Zpz_sc00001.1.g02400.1.sm.mk, Zpz_sc00276.1.g00280.1.am.mk, Zpz_sc00013.1.g00020.1.sm.mkhc, Zpz_sc00476.1.g00030.1.am.mk, Zpz_sc01051.1.g00160.1.sm.mkhc, Zpz_sc00856.1.g00270.1.am.mkhc, Zpz_sc02678.1.g00070.1.am.mk, Zpz_sc00001.1.g02810.1.sm.mk, Zpz_sc02038.1.g00010.1.am.mk, Zpz_sc00816.1.g00030.1.sm.mk, Zpz_sc03442.1.g00020.1.am.mk, Zpz_sc01392.1.g00060.1.sm.mkhc, Zpz_sc02561.1.g00040.1.sm.mkhc, Zpz_sc01185.1.g00220.1.sm.mkhc, Zpz_sc00448.1.g00070.1.am.mk, Zpz_sc00113.1.g00710.1.am.mk, Zpz_sc02061.1.g00020.1.am.mkhc,
Zpz_sc04412.1.g00040.1.sm.mk, Zpz_sc01135.1.g00140.1.sm.mk, Zpz_sc01749.1.g00060.1.am.mk, Zpz_sc01418.1.g00040.1.sm.mkhc, Zpz_sc00320.1.g00020.1.am.mk, Zpz_sc00957.1.g00060.1.sm.mk, Zpz_sc01372.1.g00200.1.am.mk, Zpz_sc00027.1.g01060.1.sm.mkhc, Zpz_sc00534.1.g00200.1.sm.mkhc, Zpz_sc03779.1.g00040.1.sm.mkhc, Zpz_sc02720.1.g00100.1.sm.mk, Zpz_sc00253.1.g00470.1.am.mk, Zpz_sc00385.1.g00310.1.sm.mkhc, Zpz_sc02896.1.g00010.1.am.mk, Zpz_sc02427.1.g00080.1.sm.mkhc, Zpz_sc01941.1.g00060.1.am.mk, Zpz_sc00907.1.g00240.1.am.mk, Zpz_sc04108.1.g00010.1.am.mk, Zpz_sc00001.1.g00200.1.am.mk, Zpz_sc00974.1.g00020.1.am.mk, Zpz_sc01051.1.g00150.1.sm.mk, Zpz_sc02116.1.g00080.1.sm.mkhc, Zpz_sc01700.1.g00110.1.sm.mk, Zpz_sc00954.1.g00130.1.sm.mkhc, Zpz_sc02356.1.g00020.1.am.mk,
Zpz_sc00565.1.g00140.1.am.mkhc, Zpz_sc02463.1.g00040.1.sm.mk, Zpz_sc00168.1.g00220.1.am.mk, Zpz_sc01662.1.g00010.1.am.mk, Zpz_sc01365.1.g00130.1.sm.mkhc, Zpz_sc01145.1.g00050.1.am.mk, Zpz_sc02098.1.g00050.1.am.mkhc, Zpz_sc00004.1.g00540.1.am.mk, Zpz_sc00024.1.g00220.1.am.mk, Zpz_sc00471.1.g00150.1.sm.mk, Zpz_sc02126.1.g00050.1.sm.mkhc, Zpz_sc01003.1.g00180.1.am.mk, Zpz_sc01820.1.g00020.1.sm.mk, Zpz_sc02234.1.g00030.1.sm.mkhc, Zpz_sc00435.1.g00190.1.sm.mkhc, Zpz_sc01060.1.g00030.1.sm.mkhc, Zpz_sc00024.1.g00170.1.am.mk, Zpz_sc00802.1.g00160.1.am.mkhc, Zpz_sc00132.1.g00530.1.sm.mk, Zpz_sc00418.1.g00180.1.sm.mk, Zpz_sc01675.1.g00010.1.am.mk, Zpz_sc02078.1.g00060.1.sm.mk, Zpz_sc00274.1.g00070.1.sm.mk, Zpz_sc02126.1.g00070.1.sm.mkhc, Zpz_sc00251.1.g00210.1.sm.mkhc,
Zpz_sc00077.1.g00570.1.am.mk, Zpz_sc00838.1.g00010.1.sm.mk, Zpz_sc00932.1.g00080.1.sm.mkhc, Zpz_sc04952.1.g00020.1.am.mk, Zpz_sc00281.1.g00350.1.sm.mkhc, Zpz_sc02968.1.g00040.1.am.mk, Zpz_sc00598.1.g00130.1.sm.mkhc, Zpz_sc01862.1.g00020.1.sm.mk, Zpz_sc00356.1.g00060.1.am.mk, Zpz_sc00856.1.g00260.1.am.mk, Zpz_sc00095.1.g00640.1.sm.mkhc, Zpz_sc02706.1.g00070.1.sm.mkhc, Zpz_sc01826.1.g00060.1.sm.mkhc, Zpz_sc02694.1.g00040.1.am.mk, Zpz_sc00955.1.g00070.1.am.mk, Zpz_sc03867.1.g00040.1.sm.mkhc, Zpz_sc01930.1.g00050.1.sm.mk, Zpz_sc00382.1.g00110.1.sm.mkhc, Zpz_sc00107.1.g00400.1.am.mk, Zpz_sc00495.1.g00110.1.am.mk, Zpz_sc00013.1.g00260.1.am.mk, Zpz_sc02735.1.g00050.1.am.mkhc, Zpz_sc00012.1.g00770.1.sm.mkhc, Zpz_sc00042.1.g00340.1.sm.mkhc, Zpz_sc03950.1.g00010.1.sm.mk,
Zpz_sc00861.1.g00260.1.am.mk, Zpz_sc04378.1.g00030.1.sm.mkhc, Zpz_sc01821.1.g00170.1.sm.mk, Zpz_sc01046.1.g00070.1.am.mk, Zpz_sc00289.1.g00240.1.am.mk, Zpz_sc03787.1.g00010.1.sm.mkhc, Zpz_sc00046.1.g00560.1.am.mkhc, Zpz_sc01172.1.g00060.1.sm.mkhc, Zpz_sc03783.1.g00050.1.sm.mkhc, Zpz_sc03758.1.g00070.1.sm.mk, Zpz_sc00839.1.g00130.1.sm.mkhc, Zpz_sc04262.1.g00050.1.am.mk, Zpz_sc00022.1.g00510.1.sm.mkhc, Zpz_sc00050.1.g00610.1.am.mk, Zpz_sc00635.1.g00050.1.am.mk, Zpz_sc02339.1.g00110.1.sm.mkhc, Zpz_sc00104.1.g00640.1.am.mk, Zpz_sc00927.1.g00060.1.am.mk, Zpz_sc00165.1.g00130.1.sm.mk, Zpz_sc00314.1.g00030.1.am.mk, Zpz_sc00459.1.g00360.1.sm.mkhc, Zpz_sc01329.1.g00120.1.sm.mkhc, Zpz_sc00797.1.g00250.1.sm.mkhc, Zpz_sc02102.1.g00130.1.sm.mk, Zpz_sc03123.1.g00010.1.am.mk,
Zpz_sc03436.1.g00080.1.sm.mk, Zpz_sc00511.1.g00050.1.sm.mk, Zpz_sc02028.1.g00040.1.sm.mk, Zpz_sc04315.1.g00010.1.sm.mkhc, Zpz_sc00716.1.g00040.1.sm.mk, Zpz_sc03150.1.g00080.1.am.mk, Zpz_sc01070.1.g00150.1.sm.mkhc, Zpz_sc00411.1.g00020.1.sm.mkhc, Zpz_sc04796.1.g00030.1.sm.mkhc, Zpz_sc00416.1.g00120.1.am.mk, Zpz_sc00579.1.g00110.1.sm.mk, Zpz_sc02052.1.g00100.1.am.mk, Zpz_sc01602.1.g00200.1.am.mk, Zpz_sc00389.1.g00210.1.am.mk, Zpz_sc01795.1.g00020.1.sm.mk, Zpz_sc02750.1.g00010.1.sm.mkhc, Zpz_sc00026.1.g00540.1.am.mk, Zpz_sc01796.1.g00130.1.sm.mkhc, Zpz_sc00121.1.g00240.1.sm.mk, Zpz_sc00181.1.g00460.1.es.mkhc, Zpz_sc00077.1.g00200.1.am.mk, Zpz_sc01085.1.g00110.1.am.mk, Zpz_sc00073.1.g00180.1.am.mk, Zpz_sc00780.1.g00210.1.am.mk, Zpz_sc00124.1.g00590.1.sm.mkhc
